Pathway: Amino sugar and nucleotide sugar metabolism - Dictyostelium discoideum (cellular slime mold)
KEGG pathway ddi00520
Organism: Dictyostelium discoideum (cellular slime mold) (Eukaryotes > Protists > Amoebozoa > Dictyostelia)
Derived from the reference map by orthology, which does not show that the pathway is active here.
Class: Metabolism > Glycan biosynthesis and metabolism

[UDP-Glc biosynthesis, Glc => UDP-Glc (module M00549, complete in this genome)]
Step 1: alpha-D-Glucose => alpha-D-Glucose 6-phosphate. ATP + alpha-D-Glucose <=> ADP + alpha-D-Glucose 6-phosphate (R01786, EC 2.7.1.2). Catalysed by glucokinase: DDB_G0281523.
Step 2: alpha-D-Glucose 6-phosphate <=> D-Glucose 1-phosphate. D-Glucose 1-phosphate <=> alpha-D-Glucose 6-phosphate (R00959, EC 5.4.2.2). Catalysed by phosphoglucomutase: pgmA (DDB_G0288483), pgmB (DDB_G0280897).
Step 3: D-Glucose 1-phosphate <=> UDP-glucose. UTP + D-Glucose 1-phosphate <=> Diphosphate + UDP-glucose (R00289, EC 2.7.7.9). Catalysed by UTP--glucose-1-phosphate uridylyltransferase: ugpB (DDB_G0277879), uppA (DDB_G0289875).

[GDP-Man biosynthesis, Fru-6P => GDP-Man (module M01000, complete in this genome)]
Step 1: D-Fructose 6-phosphate <=> D-Mannose 6-phosphate. D-Mannose 6-phosphate <=> D-Fructose 6-phosphate (R00772, EC 5.3.1.8). Catalysed by mannose-6-phosphate isomerase: mpi (DDB_G0284685).
Step 2: D-Mannose 6-phosphate <=> D-Mannose 1-phosphate (R01818, EC 5.4.2.8). Catalysed by phosphomannomutase: DDB_G0281789; phosphomannomutase: pmmA (DDB_G0279289), pmmB (DDB_G0272781).
Step 3: D-Mannose 1-phosphate <=> GDP-mannose. GTP + D-Mannose 1-phosphate <=> Diphosphate + GDP-mannose (R00885, EC 2.7.7.13). Catalysed by mannose-1-phosphate guanylyltransferase: mpgA (DDB_G0287619), mpgB (DDB_G0271858).

[GDP-L-Fuc biosynthesis, L-Fuc => GDP-L-Fuc (module M01001, complete in this genome)]
Step 1: L-Fucose => L-Fucose 1-phosphate. ATP + L-Fucose <=> ADP + L-Fucose 1-phosphate (R03161, EC 2.7.1.52). Catalysed by fucokinase: DDB_G0269678.
Step 2: L-Fucose 1-phosphate <=> GDP-L-fucose. GTP + L-Fucose 1-phosphate <=> Diphosphate + GDP-L-fucose (R01951, EC 2.7.7.30). Catalysed by fucose-1-phosphate guanylyltransferase: fpgt (DDB_G0285257).

[UDP-GlcNAc biosynthesis, eukaryotes, Fru-6P => UDP-GlcNAc (module M00892, partly present)]
Step 1: D-Fructose 6-phosphate => D-Glucosamine 6-phosphate. L-Glutamine + D-Fructose 6-phosphate <=> L-Glutamate + D-Glucosamine 6-phosphate (R00768, EC 2.6.1.16). Catalysed by glutamine---fructose-6-phosphate transaminase (isomerizing): DDB_G0286603.
Step 2: D-Glucosamine 6-phosphate => N-Acetyl-D-glucosamine 6-phosphate. Acetyl-CoA + D-Glucosamine 6-phosphate <=> CoA + N-Acetyl-D-glucosamine 6-phosphate (R02058, EC 2.3.1.4). Catalysed by glucosamine-phosphate N-acetyltransferase: gna1 (DDB_G0279475).
Step 3: N-Acetyl-D-glucosamine 6-phosphate <=> N-Acetyl-alpha-D-glucosamine 1-phosphate. Reaction R08193. No gene is listed for this step.
Step 4: N-Acetyl-alpha-D-glucosamine 1-phosphate => UDP-N-acetyl-alpha-D-glucosamine. UTP + N-Acetyl-alpha-D-glucosamine 1-phosphate <=> Diphosphate + UDP-N-acetyl-alpha-D-glucosamine (R00416, EC 2.7.7.23). Catalysed by UDP-N-acetylglucosamine/UDP-N-acetylgalactosamine diphosphorylase: uap1 (DDB_G0290055).

[Further reactions]
- N-Acetyl-alpha-D-galactosamine 1-phosphate <=> UDP-N-acetyl-D-galactosamine. UTP + N-Acetyl-alpha-D-galactosamine 1-phosphate <=> Diphosphate + UDP-N-acetyl-D-galactosamine (R10183, EC 2.7.7.83). Catalysed by UDP-N-acetylglucosamine/UDP-N-acetylgalactosamine diphosphorylase: uap1.
- alpha-D-Galactose 1-phosphate <=> UDP-alpha-D-galactose. UDP-glucose + alpha-D-Galactose 1-phosphate <=> D-Glucose 1-phosphate + UDP-alpha-D-galactose (R00955, EC 2.7.7.12). Catalysed by UDPglucose--hexose-1-phosphate uridylyltransferase: DDB_G0282525.
- UDP-glucose <=> UDP-alpha-D-galactose (R00291, EC 5.1.3.2). Catalysed by UDP-glucose 4-epimerase: galE (DDB_G0275295).
- D-Glucosamine 6-phosphate => D-Fructose 6-phosphate. D-Glucosamine 6-phosphate + H2O <=> D-Fructose 6-phosphate + Ammonia (R00765, EC 3.5.99.6). Catalysed by glucosamine-6-phosphate deaminase: gnpda1 (DDB_G0278873).
- Chitobiose => N-Acetyl-D-glucosamine. Chitobiose + H2O <=> 2 N-Acetyl-D-glucosamine (R00022, EC 3.2.1.52). Catalysed by hexosaminidase: nagB (DDB_G0282539), nagA (DDB_G0287033), nagD (DDB_G0287659).
- alpha-D-Glucose 6-phosphate <=> beta-D-Fructose 6-phosphate (R02740, EC 5.3.1.9). Catalysed by glucose-6-phosphate isomerase: gpi (DDB_G0283673).
- alpha-D-Glucose 6-phosphate <=> D-Fructose 6-phosphate (R13199, EC 5.3.1.9). Catalysed by glucose-6-phosphate isomerase: gpi.
- GDP-L-fucose <=> GDP-4-dehydro-6-deoxy-D-mannose. GDP-L-fucose + NADP+ <=> GDP-4-dehydro-6-deoxy-D-mannose + NADPH + H+ (R05692, EC 1.1.1.271). Catalysed by GDP-L-fucose synthase: DDB_G0270184.
- D-Fructose => D-Fructose 6-phosphate. ATP + D-Fructose <=> ADP + D-Fructose 6-phosphate (R00760, EC 2.7.1.4). Catalysed by fructokinase: DDB_G0281705.
- N-Acetyl-D-galactosamine => N-Acetyl-alpha-D-galactosamine 1-phosphate. N-Acetyl-D-galactosamine + ATP <=> N-Acetyl-alpha-D-galactosamine 1-phosphate + ADP (R08967, EC 2.7.1.157). Catalysed by N-acetylgalactosamine kinase: galK (DDB_G0292112).

[Other genes on the map]
- cyb5r1 (DDB_G0285399): NADH-cytochrome b5 reductase [K00326; EC 1.6.2.2]
- gmd (DDB_G0284553): GDP-mannose 4,6-dehydratase [K01711; EC 4.2.1.47]

[Modules complete in this genome]
- UDP-Glc biosynthesis, Glc => UDP-Glc (M00549)
- GDP-L-Fuc biosynthesis, L-Fuc => GDP-L-Fuc (M01001)
- GDP-Man biosynthesis, Fru-6P => GDP-Man (M01000)
